MapMan bin: Photosynthesis > photophosphorylation > photosystem I > PS-I complex > component PsaO
Species: Petunia axillaris
Database: MapMan bin assignment (PLAZA 5.0)
Identifier: 1.1.4.2.15
Parent bin: Photosynthesis > photophosphorylation > photosystem I > PS-I complex

Genes assigned to this bin (2):
- Peaxi162Scf00091g00713
- Peaxi162Scf00345g01024
